One subsystem of Path2Models BMID000000141709, a genome-scale metabolic model of Brucella abortus (strain 2308): 23 reactions and 38 genes.
The model assigns no subsystems; reactions are grouped by the KEGG pathway of their KEGG reaction, so a group may be only a fragment of its pathway. Arrows are two-way because the pipeline did not curate directions.

reaction | equation | compartment | EC | gene rule | PMID
Succinate-semialdehyde:NADP+ oxidoreductase | 2 H(+) + succinate(2-) + NADPH <=> 4-oxobutanoate + H2O + NADP(+) | intracellular | 1.2.1.16, 1.2.1.79 | BAB1_1655 or BAB2_0823 or BAB2_1035 or MetaCyc_GJOQ_1697_MONOMER | -
5-carboxymethyl-2-hydroxymuconic-semialdehyde:NADP+ oxidoreductase | H(+) + H(+) + (3E)-5-oxopent-3-ene-1,2,5-tricarboxylate + NADPH <=> 5-Carboxymethyl-2-hydroxymuconic semialdehyde + H2O + NADP(+) | intracellular | 1.1.1.312, 1.2.1.45 | BAB2_1119 | -
5-carboxymethyl-2-hydroxymuconic-semialdehyde:NAD+ oxidoreductase | 2 H(+) + NADH(2-) + (3E)-5-oxopent-3-ene-1,2,5-tricarboxylate <=> 5-Carboxymethyl-2-hydroxymuconic semialdehyde + H2O + NAD(+) | intracellular | 1.1.1.312, 1.2.1.45, 1.2.1.60 | BAB2_1119 or MetaCyc_GJOQ_3381_MONOMER | -
Succinate-semialdehyde:NAD+ oxidoreductase | 2 H(+) + NADH(2-) + succinate(2-) <=> 4-oxobutanoate + H2O + NAD(+) | intracellular | 1.2.1.16, 1.2.1.24 | BAB1_1655 or BAB2_0823 or BAB2_1035 or MetaCyc_GJOQ_3075_MONOMER | -
3,4-dihydroxyphenylethyleneglycol:NAD+ oxidoreductase | 3,4-dihydroxyphenylethyleneglycol + NAD(+) <=> H(+) + NADH(2-) + 3,4-dihydroxymandelaldehyde | intracellular | 1.1.1.1 | BAB1_0128 or BAB1_0204 or BAB1_0871 or BAB2_0506 or BAB2_0821 or MetaCyc_GJOQ_2752_MONOMER or MetaCyc_GJOQ_3073_MONOMER or MetaCyc_GJOQ_130_MONOMER or MetaCyc_GJOQ_207_MONOMER or MetaCyc_GJOQ_885_MONOMER | -
3,4-Dihydroxymandelaldehyde:NAD+ oxidoreductase | H(+) + H(+) + NADH(2-) + 3,4-dihydroxymandelate <=> 3,4-dihydroxymandelaldehyde + H2O + NAD(+) | intracellular | 1.2.1.3, 1.2.1.5 | MetaCyc_GJOQ_2814_MONOMER or MetaCyc_GJOQ_3229_MONOMER or MetaCyc_GJOQ_3392_MONOMER or MetaCyc_GJOQ_214_MONOMER | -
4-Hydroxyphenylethanol:NAD+ oxidoreductase | H(+) + NADH(2-) + (4-hydroxyphenyl)acetaldehyde <=> 2-(4-hydroxyphenyl)ethanol + NAD(+) | intracellular | 1.1.1.1, 1.1.1.90 | MetaCyc_GJOQ_2752_MONOMER or MetaCyc_GJOQ_3073_MONOMER or MetaCyc_GJOQ_130_MONOMER or MetaCyc_GJOQ_207_MONOMER or MetaCyc_GJOQ_885_MONOMER | -
3-Methoxy-4-hydroxyphenylglycolaldehyde:NAD+ oxidoreductase | 2 H(+) + NADH(2-) + vanillylmandelate <=> 3-methoxy-4-hydroxyphenylglycolaldehyde + H2O + NAD(+) | intracellular | 1.2.1.3, 1.2.1.5 | MetaCyc_GJOQ_2814_MONOMER or MetaCyc_GJOQ_3229_MONOMER or MetaCyc_GJOQ_3392_MONOMER or MetaCyc_GJOQ_214_MONOMER | -
3,4-Dihydroxyphenylacetaldehyde:NAD+ oxidoreductase | 2 H(+) + NADH(2-) + (3,4-dihydroxyphenyl)acetate <=> 3,4-dihydroxyphenylacetaldehyde + H2O + NAD(+) | intracellular | 1.2.1.29, 1.2.1.3, 1.2.1.5 | MetaCyc_GJOQ_2814_MONOMER or MetaCyc_GJOQ_3229_MONOMER or MetaCyc_GJOQ_3392_MONOMER or MetaCyc_GJOQ_214_MONOMER | -
4-hydroxy-2-oxo-heptandioate succinate semialdehyde-lyase (pyruvate-forming) | 4-oxobutanoate + pyruvate <=> 4-hydroxy-2-ketopimelate | intracellular | 4.1.2.-, 4.1.2.n4 | BAB1_0864 or BAB2_1115 | -
R04895 | 2-oxohept-3-enedioate + H2O <=> 4-hydroxy-2-ketopimelate | intracellular | 4.2.1.- | BAB2_1116 | -
R04131 | H2O + 2-Oxohept-3-enedioate <=> 4-hydroxy-2-ketopimelate | intracellular | 4.2.1.- | BAB2_1116 | -
L-tyrosine:2-oxoglutarate aminotransferase | 2-oxoglutarate + L-tyrosine zwitterion <=> 3-(4-hydroxyphenyl)pyruvate + L-glutamate | intracellular | 2.6.1.1, 2.6.1.5, 2.6.1.57, 2.6.1.9 | BAB1_1514 or BAB1_0657 or BAB1_1988 or MetaCyc_GJOQ_1427_MONOMER or MetaCyc_GJOQ_1547_MONOMER | -
L-Tyrosine:oxygen oxidoreductase (deaminating) | H(+) + H2O + dioxygen + L-tyrosine zwitterion <=> H(+) + NH4(+) + 3-(4-hydroxyphenyl)pyruvate + hydrogen peroxide | intracellular | 1.4.3.2 | BAB1_0657 or BAB1_1514 or BAB1_1988 | -
L-tyrosine:pyruvate aminotransferase | pyruvate + L-tyrosine zwitterion <=> 3-(4-hydroxyphenyl)pyruvate + L-alanine zwitterion | intracellular | 2.6.1.58 | BAB1_0657 or BAB1_1514 or BAB1_1988 | -
4-Hydroxyphenylpyruvate:oxygen oxidoreductase (hydroxylating,decarboxylating) | CO(2) + homogentisate <=> 3-(4-hydroxyphenyl)pyruvate + dioxygen | intracellular | 1.13.11.27 | - | -
Homogentisate:oxygen 1,2-oxidoreductase (decyclizing) | H(+) + 4-maleylacetoacetate <=> homogentisate + dioxygen | intracellular | 1.13.11.5 | - | -
R04777 | H(+) + CoA + p-Hydroxyphenylacetylglycine <=> glycine + 4-Hydroxyphenylacetyl-CoA | intracellular | 2.3.1.- | BAB1_1904 | -
5-Carboxymethyl-2-hydroxymuconate delta2,delta4-2-oxo,delta3-isomerase | (3E)-5-oxopent-3-ene-1,2,5-tricarboxylate <=> 5-Carboxy-2-oxohept-3-enedioate | intracellular | 5.3.3.10 | BAB2_1120 | -
R03943 | H(+) + S-adenosyl-L-homocysteine + Hordenine <=> S-adenosyl-L-methionine + N-methyltyraminium | intracellular | 2.1.1.- | BAB1_0427 or BAB1_1154 or BAB1_1590 or BAB1_1606 | -
3-fumarylpyruvate fumarylhydrolase | H2O + 3-fumarylpyruvate <=> H(+) + pyruvate + fumarate(2-) | intracellular | 3.7.1.-, 3.7.1.20, 3.7.1.5 | BAB1_0060 | -
4-fumarylacetoacetate fumarylhydrolase | H2O + 4-fumarylacetoacetate(2-) <=> H(+) + acetoacetate + fumarate(2-) | intracellular | 3.7.1.2 | MetaCyc_GJOQ_3379_MONOMER or MetaCyc_GJOQ_251_MONOMER | -
4-Maleylacetoacetate cis-trans-isomerase | 4-maleylacetoacetate <=> 4-fumarylacetoacetate(2-) | intracellular | 5.2.1.2 | - | -

Genes: BAB1_1655, BAB2_0823, BAB2_1035, MetaCyc_GJOQ_3075_MONOMER, MetaCyc_GJOQ_1697_MONOMER, BAB1_0128, BAB1_0204, BAB1_0871, BAB2_0506, BAB2_0821, MetaCyc_GJOQ_2752_MONOMER, MetaCyc_GJOQ_3073_MONOMER, MetaCyc_GJOQ_130_MONOMER, MetaCyc_GJOQ_207_MONOMER, MetaCyc_GJOQ_885_MONOMER, BAB1_1514, BAB1_0657, BAB1_1988, MetaCyc_GJOQ_1427_MONOMER, MetaCyc_GJOQ_1547_MONOMER, BAB1_1904, BAB2_1120, BAB2_1116, BAB1_0864, BAB2_1115, BAB2_1119, MetaCyc_GJOQ_3381_MONOMER, BAB1_0427, BAB1_1154, BAB1_1590, BAB1_1606, BAB1_0060, MetaCyc_GJOQ_3379_MONOMER, MetaCyc_GJOQ_251_MONOMER, MetaCyc_GJOQ_2814_MONOMER, MetaCyc_GJOQ_3229_MONOMER, MetaCyc_GJOQ_3392_MONOMER, MetaCyc_GJOQ_214_MONOMER

Subsystem: Tyrosine metabolism